# MC4R
Organism: Gallus gallus

Ligands in cell-cell communication lists:
AGRP: listed by ConnectomeDB2025; inferred from the human pair; PMID 10318826, 11747427, 12815165, 9299416, 9311920, 9893984
ASIP: listed by ConnectomeDB2025; inferred from the human pair; PMID 9058374
POMC: listed by ConnectomeDB2025; inferred from the human pair; PMID 10493100, 11101306, 12165561, 8884876
PTGDS: listed by ConnectomeDB2025; inferred from the human pair; PMID 28273060